Gluconeogenesis in Thermococcus chitonophagus

Class: Carbohydrate biosynthesis. Proteins placed by automatic annotation (unreviewed entries).

Member: phosphoenolpyruvate carboxykinase (GTP) (EC 4.1.1.32). Genes: pckG (A3L04_02130, A0A160VQZ1)
  oxaloacetate + GTP = phosphoenolpyruvate + GDP + CO2 [RHEA:10388]
Member: fructose-bisphosphatase (EC 3.1.3.11); fructose-bisphosphate aldolase (EC 4.1.2.13). Genes: fbp (A3L04_10060, A0A160VSL7)
  beta-D-fructose 1,6-bisphosphate + H2O = beta-D-fructose 6-phosphate + phosphate [RHEA:11064]
  beta-D-fructose 1,6-bisphosphate = D-glyceraldehyde 3-phosphate + dihydroxyacetone phosphate [RHEA:14729]
Member: pyruvate, water dikinase (EC 2.7.9.2). Genes: A3L04_01175 (A0A160VQA6)
  pyruvate + ATP + H2O = phosphoenolpyruvate + AMP + phosphate + 2 H(+) [RHEA:11364]
Member: triose-phosphate isomerase (EC 5.3.1.1). Genes: tpiA (A3L04_00145, A0A160VPS6)
  D-glyceraldehyde 3-phosphate = dihydroxyacetone phosphate [RHEA:18585]
